MapMan bin: Vesicle trafficking > post-Golgi trafficking > target membrane fusion > membrane fusion complexes > R-type SNARE longin components > VAMP7-group component
Species: Glycine max
Database: MapMan bin assignment (PLAZA 5.0)
Identifier: 22.3.5.1.5.1
Parent bin: Vesicle trafficking > post-Golgi trafficking > target membrane fusion > membrane fusion complexes > R-type SNARE longin components

Genes assigned to this bin (21):
- LOC100806307 (vesicle-associated membrane protein 727)
- LOC100808089 (vesicle-associated membrane protein 714)
- LOC100820382 (putative vesicle-associated membrane protein)
- LOC100781950 (vesicle-associated membrane protein-like protein)
- LOC100789613 (vesicle-associated membrane protein 722)
- LOC100782188 (vesicle-associated membrane protein 711)
- LOC100777402 (vesicle-associated membrane protein 727)
- LOC100820063 (vesicle-associated membrane protein 713-like)
- LOC100786616 (putative vesicle-associated membrane protein 726)
- LOC100804314 (putative vesicle-associated membrane protein 726-like)
- LOC100803251 (vesicle-associated membrane protein 722)
- VAMP721D (vesicle-associated membrane protein 721d)
- LOC100803941 (vesicle-associated membrane protein 711)
- LOC100793060 (putative vesicle-associated membrane protein 726)
- LOC100814718 (vesicle-associated membrane protein 711)
- LOC100780787 (vesicle-associated membrane protein 714-like)
- LOC100799609 (vesicle-associated membrane protein 722)
- LOC100814264 (vesicle-associated membrane protein 724)
- LOC100786244 (vesicle-associated membrane protein 724)
- LOC100527252 (putative vesicle-associated membrane protein)
- LOC100500089 (putative vesicle-associated membrane protein)
